violaxanthin, antheraxanthin and zeaxanthin interconversion

Organism: Sorghum bicolor
Source: SorghumBicolorCyc table of 20230103 (computationally predicted pathway/genome database)

Identifier: PWY-5945
Synonyms: xanthophyll cycle; VAZ cycle; violaxanthin, antheraxanthin and zeaxanthin cycle
Pathway class: C40 Carotenoid Biosynthesis; Metabolite Interconversion
Part of: superpathway of carotenoid biosynthesis in plants
Evidence in the reference record: computational, experimental
References: PMID 12237386

Summary (from the reference record of this pathway):
General information: Carotenoids with cyclic ends are integral constituents of plants, algae and cyanobacteria photosynthetic reaction centers. Animals, including humans, cannot synthesize carotenoids, although they are an essential source of retinoids and vitamin A. These isoprenoids pigments are lipid-soluble and are involved in a variety of functions including: protection against photooxidative stress through energy-dissipation of excess light absorbed by the antenna pigments; light-harvest for photosynthesis; the prominent lutein, as well as zeaxanthin, are involved in the reduction of cataract and macular degeneration; others are exploited as coloring agents in flowers and fruits to attract pollinators (and in industry as food colorant) and agents of seed dispersal; finally they are precursors for the plant growth hormone abscisic acid and vitamin A (for a succinct review of the applications of carotenoids, see [PMID 15012246]). Carotenoids are C40 isoprenoids which consist of eight isoprene units and can be divided in two major groups: carotene and xanthophylls. Carotenes are linear or cyclized hydrocarbons such as lycopene, α-carotene and β-carotene. Xanthophylls are oxygenated derivatives (epoxy, keto or hydroxyl groups) of carotenes; for example: lutein, zeaxanthin. The carotenoid composition varies from species to species; the concentration and composition of xanthophylls are affected by light intensity and the accumulation of specific carotenoids in fruit and flower chromoplasts is a highly, developmentally regulated process [PMID 12232210, 8485401]. Important carotenoids variations are observed during fruit ripening (for review, see [PMID 10205893]). Higher plant chloroplasts typically accumulate lutein, β-carotene, violaxanthin and neoxanthin in the thylakoid membrane-bound photosystems [PMID 1885603]. β-Carotene is generally found in the reaction center where it plays a critical photoprotective role by quenching triplet chlorophyll and singlet oxygen, and can undergo rapid degradation during photooxidation. Adjacent to the reaction centers, in the core complex proteins, β-carotene and lutein can be found [PMID 1885603, 8444169]. Finally, the surrounding antenna complexes contain xanthophylls (lutein, violaxanthin and neoxanthin) [PMID 1885603, 8444169]. In the chromoplasts of ripening fruits and flower petals, and in the chloroplasts of senescing leaves, the carotenoids are found in membranes or in oil bodies or other structures within the stroma. This pathway: The epoxidation reaction of the xanthophyll cycle consists of the conversion of zeaxanthin to antheraxanthin and violaxanthin and is carried out by the zeaxanthin epoxidase. The isolated cDNA for this enzyme from tobacco was used to identify potential epoxidases of other plants. It has been demonstrated that in Arabidopsis plants defective in osmotic stress-regulated gene induction the LOS6/ABA1 gene encodes a zeaxanthin epoxidase that functions in ABA biosynthesis [PMID 11779861].

Reaction steps:
1. H+ + antheraxanthin + L-ascorbate => zeaxanthin + dehydroascorbate + H2O (EC 1.10.99.3; RXN-7985)
   enzyme: violaxanthin de-epoxidase, encoded by Sobic.003G277400, Sobic.006G049200
   follows step 2
2. zeaxanthin + 2 reduced ferredoxin [iron-sulfur] cluster + 2 H+ + dioxygen => antheraxanthin + 2 oxidized ferredoxin [iron-sulfur] cluster + H2O (EC 1.14.13.90; RXN-7978)
   enzyme: zeaxanthin epoxidase, encoded by Sobic.008G021300, Sobic.004G213100, Sobic.007G140200, Sobic.006G097500, Sobic.006G222700
3. H+ + violaxanthin + L-ascorbate => antheraxanthin + dehydroascorbate + H2O (EC 1.10.99.3; RXN-7984)
   enzyme: violaxanthin de-epoxidase, encoded by Sobic.003G277400, Sobic.006G049200
   follows step 4
4. antheraxanthin + 2 reduced ferredoxin [iron-sulfur] cluster + 2 H+ + dioxygen => violaxanthin + 2 oxidized ferredoxin [iron-sulfur] cluster + H2O (EC 1.14.13.90; RXN-7979)
   enzyme: antheraxanthin epoxidase, encoded by Sobic.008G021300, Sobic.004G213100, Sobic.007G140200, Sobic.006G097500, Sobic.006G222700
   follows step 2

Genes (7): Sobic.003G277400, Sobic.006G049200, Sobic.008G021300, Sobic.004G213100, Sobic.007G140200, Sobic.006G097500, Sobic.006G222700
